Organism: Phenylobacterium haematophilum. Proteins placed by automatic annotation (unreviewed entries).

Sub-pathway: L-alanine and anthranilate from L-kynurenine
Step 1 of 1: kynureninase (EC 3.7.1.3). Genes: kynU (GGQ61_000353, A0A839ZTT3)
  3-hydroxy-L-kynurenine + H2O = 3-hydroxyanthranilate + L-alanine + H(+) [RHEA:25143]
  L-kynurenine + H2O = anthranilate + L-alanine + H(+) [RHEA:16813]

Pathway: L-kynurenine degradation (amino-acid degradation) in Phenylobacterium haematophilum.
